EMBL GEMs Lactobacillus coryniformis subsp coryniformis KCTC 3167 DSM 20001: Pentose phosphate pathway
Organism: Lactobacillus coryniformis subsp coryniformis KCTC 3167 DSM 20001
11 reactions and 13 genes.
The model file names no subsystems; reactions are grouped by the subsystem or pathway that their identifiers have in BiGG, VMH, KEGG or MetaCyc, so a group may be only a fragment of its pathway.

- 2-Dehydro-3-deoxy-D-gluconate 6-phosphate => Glyceraldehyde 3-phosphate + Pyruvate in the cytosol. 2-dehydro-3-deoxy-phosphogluconate aldolase (EC 4.1.2.55), no gene assigned.
- Glyceraldehyde 3-phosphate + Sedoheptulose 7-phosphate <=> D-Erythrose 4-phosphate + D-Fructose 6-phosphate in the cytosol. Transaldolase (EC 2.2.1.2), encoded by WP_010009386.1 or WP_010011550.1.
- Sedoheptulose 1,7-bisphosphate <=> Dihydroxyacetone phosphate + D-Erythrose 4-phosphate in the cytosol. Sedoheptulose 1,7-bisphosphate D-glyceraldehyde-3-phosphate-lyase (EC 4.1.2.13), encoded by WP_010009389.1.
- D-Erythrose 4-phosphate + D-Xylulose 5-phosphate <=> D-Fructose 6-phosphate + Glyceraldehyde 3-phosphate in the cytosol. Transketolase (EC 2.2.1.1), encoded by WP_010009764.1 or WP_082602283.1.
- Alpha-D-Ribose 5-phosphate + D-Xylulose 5-phosphate <=> Glyceraldehyde 3-phosphate + Sedoheptulose 7-phosphate in the cytosol. Transketolase (EC 2.2.1.1), encoded by WP_010009764.1 or WP_082602283.1.
- D-Glucose 6-phosphate + NADP+ <=> 6-phospho-D-glucono-1,5-lactone + H+ + NADPH in the cytosol. Glucose 6-phosphate dehydrogenase (EC 1.1.1.49), encoded by WP_010010668.1.
- 6-phospho-D-glucono-1,5-lactone + H2O => 6-Phospho-D-gluconate + H+ in the cytosol. 6-phosphogluconolactonase (EC 3.1.1.31), encoded by WP_010010148.1.
- 6-Phospho-D-gluconate + NADP+ => CO2 + NADPH + D-Ribulose 5-phosphate in the cytosol. Phosphogluconate dehydrogenase (EC 1.1.1.44), encoded by WP_010010890.1 or WP_010011024.1.
- D-Ribulose 5-phosphate <=> D-Xylulose 5-phosphate in the cytosol. Ribulose 5-phosphate 3-epimerase (EC 5.1.3.1), encoded by WP_010011079.1.
- Alpha-D-Ribose 5-phosphate <=> D-Ribulose 5-phosphate in the cytosol. Ribose-5-phosphate isomerase (EC 5.3.1.6), encoded by WP_010011660.1 or WP_010011947.1.
- D-Glucose 6-phosphate <=> Beta D glucose 6 phosphate in the cytosol. Glucose 6 phosphate isomerase (EC 5.3.1.9), encoded by WP_003678480.1.